Mycolic acid biosynthesis in Rhodococcus pyridinivorans

Class: Lipid metabolism. Proteins placed by automatic annotation (unreviewed entries).

Member: enoyl-[acyl-carrier-protein] reductase (NADH) (EC 1.3.1.9). Genes: fabI (INP59_10990, A0A7M2XU30)
  a 2,3-saturated acyl-CoA + NAD(+) = a (2E)-enoyl-CoA + NADH + H(+) [RHEA:18177]
  a 2,3-saturated acyl-[ACP] + NAD(+) = a (2E)-enoyl-[ACP] + NADH + H(+) [RHEA:10240]
Other members. Genes: INP59_14640 (A0A7T7LEN5)
